Pyridoxal 5'-phosphate biosynthesis in Hallerella succinigenes

Class: Cofactor biosynthesis. Proteins placed by automatic annotation (unreviewed entries).

Member: pyridoxal 5'-phosphate synthase (glutamine hydrolyzing) (EC 4.3.3.6). Genes: pdxS (BGX16_0306, A0A2M9A3U0)
  aldehydo-D-ribose 5-phosphate + D-glyceraldehyde 3-phosphate + L-glutamine = pyridoxal 5'-phosphate + L-glutamate + phosphate + 3 H2O + H(+) [RHEA:31507]
Member: pyridoxal 5'-phosphate synthase (glutamine hydrolyzing) (EC 4.3.3.6); glutaminase (EC 3.5.1.2). Genes: pdxT (BGX16_0305, A0A2M9A3T1)
  aldehydo-D-ribose 5-phosphate + D-glyceraldehyde 3-phosphate + L-glutamine = pyridoxal 5'-phosphate + L-glutamate + phosphate + 3 H2O + H(+) [RHEA:31507]
  L-glutamine + H2O = L-glutamate + NH4(+) [RHEA:15889]
